KBase model GCF_000027145.1: Transport, Inner Membrane
Organism: Listeria seeligeri serovar 1/2b str. SLCC3954
31 reactions and 59 genes.
The model file names no subsystems; reactions are grouped by the subsystem or pathway that their identifiers have in BiGG, VMH, KEGG or MetaCyc, so a group may be only a fragment of its pathway.

1. Cob(1)alamin transport via ABC system, EC 3.6.3.33
   H2O [cytosol] + ATP [cytosol] + Cbl [extracellular space] => ADP [cytosol] + Phosphate [cytosol] + H+ [cytosol] + Cbl [cytosol]
   Genes: LSE_RS04840

2. D-glucosamine transport via PEP:Pyr PTS
   Phosphoenolpyruvate [cytosol] + GLUM [extracellular space] <=> Pyruvate [cytosol] + D-Glucosamine phosphate [cytosol]
   Genes: ptsP

3. D-fructose transport via PEP:Pyr PTS
   Phosphoenolpyruvate [cytosol] + D-Fructose [extracellular space] <=> Pyruvate [cytosol] + D-fructose-1-phosphate [cytosol]
   Genes: LSE_RS03420 and LSE_RS01630 and LSE_RS11350 and ptsP and LSE_RS01625 and LSE_RS03430

4. mannitol transport via PEP:Pyr PTS
   Phosphoenolpyruvate [cytosol] + D-Mannitol [extracellular space] <=> Pyruvate [cytosol] + D-mannitol-1-phosphate [cytosol]
   Genes: ptsP

5. maltose transport via PEP:Pyr PTS
   Phosphoenolpyruvate [cytosol] + Maltose [extracellular space] <=> Pyruvate [cytosol] + maltose-6-phosphate [cytosol]
   Genes: LSE_RS00495 and ptsP

6. sucrose transport via PEP:Pyr PTS
   Phosphoenolpyruvate [cytosol] + Sucrose [extracellular space] <=> Pyruvate [cytosol] + 6-Phosphosucrose [cytosol]
   Genes: ptsP and LSE_RS07850

7. Galactitol transport via PEP:Pyr PTS
   Phosphoenolpyruvate [cytosol] + Dulcose [extracellular space] <=> Pyruvate [cytosol] + Galactitol 1-phosphate [cytosol]
   Genes: LSE_RS10495 and LSE_RS10505 and LSE_RS10500 and ptsP and LSE_RS13080 and LSE_RS13085 and LSE_RS13075

8. N-Acetyl-D-glucosamine transport via PEP:Pyr PTS
   Phosphoenolpyruvate [cytosol] + N-Acetyl-D-glucosamine [extracellular space] <=> Pyruvate [cytosol] + N-Acetyl-D-glucosamine 6-phosphate [cytosol]
   Genes: ptsP

9. arbutin transport via PEP:Pyr PTS
   Phosphoenolpyruvate [cytosol] + Ursin [extracellular space] <=> Pyruvate [cytosol] + Arbutin-6P [cytosol]
   Genes: LSE_RS00110 and LSE_RS01585 and ptsP

10. D-sorbitol transport via PEP:Pyr PTS
   Phosphoenolpyruvate [cytosol] + Sorbitol [extracellular space] <=> Pyruvate [cytosol] + Sorbitol 6-phosphate [cytosol]
   Genes: ptsP

11. D-mannose transport via PEP:Pyr PTS
   Phosphoenolpyruvate [cytosol] + D-Mannose [extracellular space] <=> Pyruvate [cytosol] + D-mannose-6-phosphate [cytosol]
   Genes: (LSE_RS03415 and LSE_RS00460 and LSE_RS09975) or (LSE_RS00450 and LSE_RS09960 and LSE_RS03420 and LSE_RS03425 and ptsP and LSE_RS09985 and LSE_RS00455 and LSE_RS03430 and LSE_RS09980)

12. D-glucose transport via PEP:Pyr PTS
   D-Glucose [extracellular space] + Phosphoenolpyruvate [cytosol] <=> Pyruvate [cytosol] + D-glucose-6-phosphate [cytosol]
   Genes: LSE_RS04615 or (LSE_RS04615 and ptsP) or LSE_RS00495

13. trehalose transport via PEP:Pyr PTS
   Phosphoenolpyruvate [cytosol] + TRHL [extracellular space] <=> Pyruvate [cytosol] + Trehalose 6-phosphate [cytosol]
   Genes: ptsP and treP

14. arginine/ornithine antiporter
   L-Arginine [extracellular space] + Ornithine [cytosol] <=> L-Arginine [cytosol] + Ornithine [extracellular space]
   Genes: LSE_RS00130 and LSE_RS01925 and LSE_RS00140

15. nonpolar-amino-acid-transporting ATPase, EC 3.6.3.22
   H2O [cytosol] + ATP [cytosol] + L-Methionine [extracellular space] => ADP [cytosol] + Phosphate [cytosol] + L-Methionine [cytosol] + H+ [cytosol]
   Genes: LSE_RS11785 and LSE_RS01400 and LSE_RS11780 and LSE_RS01390

16. choline transport via ABC system
   H2O [cytosol] + ATP [cytosol] + Choline [extracellular space] => ADP [cytosol] + Phosphate [cytosol] + H+ [cytosol] + Choline [cytosol]
   Genes: LSE_RS06685 and LSE_RS06680 and LSE_RS06695 and LSE_RS06690

17. 4-aminobutyrate/glutamate antiport
   L-Glutamate [extracellular space] + GABA [cytosol] <=> L-Glutamate [cytosol] + GABA [extracellular space]
   Genes: gadC

18. spermidine transport via ABC system, EC 3.6.3.31
   H2O [cytosol] + ATP [cytosol] + Spermidine [extracellular space] => ADP [cytosol] + Phosphate [cytosol] + H+ [cytosol] + Spermidine [cytosol]
   Genes: LSE_RS03535 and LSE_RS03525 and LSE_RS03540 and LSE_RS03530

19. D-methionine transport via ABC system, EC 7.4.2.j
   H2O [cytosol] + ATP [cytosol] + D-Methionine [extracellular space] => ADP [cytosol] + Phosphate [cytosol] + H+ [cytosol] + D-Methionine [cytosol]
   Genes: LSE_RS11785 and LSE_RS01400 and LSE_RS11780 and LSE_RS01390

20. putrescine transport via ABC system, EC 3.6.3.31
   H2O [cytosol] + ATP [cytosol] + Putrescine [extracellular space] => ADP [cytosol] + Phosphate [cytosol] + H+ [cytosol] + Putrescine [cytosol]
   Genes: LSE_RS03535 and LSE_RS03525 and LSE_RS03540 and LSE_RS03530

21. L-arabinose transport via ABC system
   H2O [cytosol] + ATP [cytosol] + L-Arabinose [extracellular space] => ADP [cytosol] + Phosphate [cytosol] + H+ [cytosol] + L-Arabinose [cytosol]
   Genes: (LSE_RS03805 and LSE_RS03810) or LSE_RS01365

22. ATP phosphohydrolase (disaccharide-importing), EC 3.6.3.18
   H2O [cytosol] + ATP [cytosol] + Amylotriose [extracellular space] => ADP [cytosol] + Phosphate [cytosol] + H+ [cytosol] + Amylotriose [cytosol]
   Genes: LSE_RS10625 and LSE_RS10630 and LSE_RS10635

23. Maltose-ABC transport, EC 3.6.3.18, 3.6.3.19, 3.A.1.1.-
   H2O [cytosol] + ATP [cytosol] + Maltose [extracellular space] => ADP [cytosol] + Phosphate [cytosol] + H+ [cytosol] + Maltose [cytosol]
   Genes: (LSE_RS03805 and LSE_RS03810) or LSE_RS01365 or (LSE_RS10625 and LSE_RS10635 and LSE_RS10630)

24. Glycine betaine transport via ABC system, EC 3.A.1.12.-
   H2O [cytosol] + ATP [cytosol] + BET [extracellular space] => ADP [cytosol] + Phosphate [cytosol] + H+ [cytosol] + BET [cytosol]
   Genes: (LSE_RS06660 and LSE_RS06665 and LSE_RS04605 and LSE_RS04600) or (LSE_RS06660 and LSE_RS04600)

25. formate transport in via proton symport
   Formate [extracellular space] + H+ [extracellular space] <=> Formate [cytosol] + H+ [cytosol]
   Genes: LSE_RS02530 or LSE_RS04090

26. manganese transport in via proton symport, EC 2.A.55.-.-
   Mn2+ [extracellular space] + H+ [extracellular space] => Mn2+ [cytosol] + H+ [cytosol]
   Genes: LSE_RS06675

27. Carnitine-ABC transport
   H2O [cytosol] + ATP [cytosol] + Carnitine [extracellular space] => ADP [cytosol] + Phosphate [cytosol] + H+ [cytosol] + Carnitine [cytosol]
   Genes: LSE_RS06685 and LSE_RS06680 and LSE_RS06695 and LSE_RS06690

28. Crotono-betaine ABC transport
   H2O [cytosol] + ATP [cytosol] + crotonobetaine [extracellular space] => ADP [cytosol] + Phosphate [cytosol] + H+ [cytosol] + crotonobetaine [cytosol]
   Genes: LSE_RS06660 and LSE_RS06665 and LSE_RS04605 and LSE_RS04600

29. maltohexaose transport via ABC system
   H2O [cytosol] + ATP [cytosol] + Maltohexaose [extracellular space] => ADP [cytosol] + Phosphate [cytosol] + H+ [cytosol] + Maltohexaose [cytosol]
   Genes: LSE_RS10630 or LSE_RS10625 or LSE_RS10635

30. ATP phosphohydrolase (polar-amino-acid-importing), EC 3.6.3.21, 7.4.2.1
   H2O [cytosol] + ATP [cytosol] + L-Glutamine [extracellular space] => ADP [cytosol] + Phosphate [cytosol] + L-Glutamine [cytosol] + H+ [cytosol]
   Genes: LSE_RS03755 and LSE_RS03750

31. D-Glucose-ABC transport, EC 7.5.2.-
   H2O [cytosol] + ATP [cytosol] + D-Glucose [extracellular space] => ADP [cytosol] + Phosphate [cytosol] + D-Glucose [cytosol] + H+ [cytosol]
   Genes: (LSE_RS03805 and LSE_RS03810) or LSE_RS01365

Genes: LSE_RS04840, ptsP, LSE_RS03420, LSE_RS01630, LSE_RS11350, LSE_RS01625, LSE_RS03430, LSE_RS00130, LSE_RS01925, LSE_RS00140, LSE_RS00495, LSE_RS11785, LSE_RS01400, LSE_RS11780, LSE_RS01390, LSE_RS06685, LSE_RS06680, LSE_RS06695, LSE_RS06690, LSE_RS07850, LSE_RS10495, LSE_RS10505, LSE_RS10500, LSE_RS13080, LSE_RS13085, LSE_RS13075, gadC, LSE_RS03535, LSE_RS03525, LSE_RS03540, LSE_RS03530, LSE_RS00110, LSE_RS01585, LSE_RS03805, LSE_RS03810, LSE_RS01365, LSE_RS10625, LSE_RS10630, LSE_RS10635, LSE_RS03415, LSE_RS00460, LSE_RS09975, LSE_RS00450, LSE_RS09960, LSE_RS03425, LSE_RS09985, LSE_RS00455, LSE_RS09980, LSE_RS06660, LSE_RS06665, LSE_RS04605, LSE_RS04600, LSE_RS02530, LSE_RS04090, LSE_RS06675, LSE_RS04615, treP, LSE_RS03755, LSE_RS03750